Organism: Segatella maculosa OT 289. Proteins placed by automatic annotation (unreviewed entries).

Sub-pathway: CTP from cytidine
Step 1 of 3: uridine/cytidine kinase (EC 2.7.1.48). Genes: udk (HMPREF9944_01319, H1HMI2)
  cytidine + ATP = CMP + ADP + H(+) [RHEA:24674]
  uridine + ATP = UMP + ADP + H(+) [RHEA:16825]

Pathway: CTP biosynthesis via salvage pathway (pyrimidine metabolism) in Segatella maculosa OT 289.
